Organism: Micromonospora pallida. Proteins placed by automatic annotation (unreviewed entries).

Sub-pathway: chorismate from D-erythrose 4-phosphate and phosphoenolpyruvate
Step 1 of 7: 3-deoxy-7-phosphoheptulonate synthase (EC 2.5.1.54). Genes: GA0074692_0344 (A0A1C6RM05), GA0074692_6417 (A0A1C6TIP9), GA0074692_6538 (A0A1C6TJZ0)
  D-erythrose 4-phosphate + phosphoenolpyruvate + H2O = 7-phospho-2-dehydro-3-deoxy-D-arabino-heptonate + phosphate [RHEA:14717]
Step 2 of 7: 3-dehydroquinate synthase (EC 4.2.3.4). Genes: aroB (GA0074692_2950, A0A1C6SMM8)
  7-phospho-2-dehydro-3-deoxy-D-arabino-heptonate = 3-dehydroquinate + phosphate [RHEA:21968]
Step 3 of 7: 3-dehydroquinate dehydratase (EC 4.2.1.10). Genes: aroQ (GA0074692_2190, A0A1C6SB44), aroQ (GA0074692_2949, A0A1C6SMT1)
  3-dehydroquinate = 3-dehydroshikimate + H2O [RHEA:21096]
Step 5 of 7: shikimate kinase (EC 2.7.1.71). Genes: aroK (GA0074692_2952, A0A1C6SLY3)
  shikimate + ATP = 3-phosphoshikimate + ADP + H(+) [RHEA:13121]
Step 6 of 7: 3-phosphoshikimate 1-carboxyvinyltransferase (EC 2.5.1.19). Genes: aroA (GA0074692_6210, A0A1C6THH9)
  3-phosphoshikimate + phosphoenolpyruvate = 5-O-(1-carboxyvinyl)-3-phosphoshikimate + phosphate [RHEA:21256]
Step 7 of 7: chorismate synthase (EC 4.2.3.5). Genes: aroC (GA0074692_2953, A0A1C6SML1)
  5-O-(1-carboxyvinyl)-3-phosphoshikimate = chorismate + phosphate [RHEA:21020]

Pathway: chorismate biosynthesis (metabolic intermediate biosynthesis) in Micromonospora pallida.
